Pathway: Terpenoid backbone biosynthesis - Arsenicicoccus sp. oral taxon 190
KEGG pathway ars00900
Organism: Arsenicicoccus sp. oral taxon 190 (Prokaryotes > Bacteria > Actinomycetota > Arsenicicoccus)
Genes are placed on KEGG's reference pathway by orthology. The organism may not use every step.
Class: Metabolism > Metabolism of terpenoids and polyketides

C5 isoprenoid biosynthesis, non-mevalonate pathway (module M00096, complete in this genome):
(1) D-Glyceraldehyde 3-phosphate + Pyruvate <=> 1-Deoxy-D-xylulose 5-phosphate. Pyruvate + D-Glyceraldehyde 3-phosphate <=> 1-Deoxy-D-xylulose 5-phosphate + CO2 (R05636, EC 2.2.1.7). Catalysed by 1-deoxy-D-xylulose-5-phosphate synthase: ADJ73_13215.
(2) 1-Deoxy-D-xylulose 5-phosphate => 2-C-Methyl-D-erythritol 4-phosphate. 2-C-Methyl-D-erythritol 4-phosphate + NADP+ <=> 1-Deoxy-D-xylulose 5-phosphate + NADPH + H+ (R05688, EC 1.1.1.267). Catalysed by 1-deoxy-D-xylulose-5-phosphate reductoisomerase: ADJ73_14775.
(3) 2-C-Methyl-D-erythritol 4-phosphate => 4-(Cytidine 5'-diphospho)-2-C-methyl-D-erythritol. 2-C-Methyl-D-erythritol 4-phosphate + CTP <=> 4-(Cytidine 5'-diphospho)-2-C-methyl-D-erythritol + Diphosphate (R05633, EC 2.7.7.60). Catalysed by 2-C-methyl-D-erythritol 4-phosphate cytidylyltransferase: ADJ73_01220.
(4) 4-(Cytidine 5'-diphospho)-2-C-methyl-D-erythritol => 2-Phospho-4-(cytidine 5'-diphospho)-2-C-methyl-D-erythritol. 4-(Cytidine 5'-diphospho)-2-C-methyl-D-erythritol + ATP <=> 2-Phospho-4-(cytidine 5'-diphospho)-2-C-methyl-D-erythritol + ADP (R05634, EC 2.7.1.148). Catalysed by 4-diphosphocytidyl-2-C-methyl-D-erythritol kinase: ADJ73_00645.
(5) 2-Phospho-4-(cytidine 5'-diphospho)-2-C-methyl-D-erythritol => 2-C-Methyl-D-erythritol 2,4-cyclodiphosphate. 2-Phospho-4-(cytidine 5'-diphospho)-2-C-methyl-D-erythritol <=> 2-C-Methyl-D-erythritol 2,4-cyclodiphosphate + CMP (R05637, EC 4.6.1.12). Catalysed by 2-C-methyl-D-erythritol 2,4-cyclodiphosphate synthase: ADJ73_01215.
(6) 2-C-Methyl-D-erythritol 2,4-cyclodiphosphate => 1-Hydroxy-2-methyl-2-butenyl 4-diphosphate. 2-C-Methyl-D-erythritol 2,4-cyclodiphosphate + 2 Reduced ferredoxin <=> 1-Hydroxy-2-methyl-2-butenyl 4-diphosphate + H2O + 2 Oxidized ferredoxin (R08689, EC 1.17.7.1). Catalysed by (E)-4-hydroxy-3-methylbut-2-enyl-diphosphate synthase: ADJ73_14765. Alternatively: 1-Hydroxy-2-methyl-2-butenyl 4-diphosphate + H2O + Oxidized flavodoxin <=> 2-C-Methyl-D-erythritol 2,4-cyclodiphosphate + Reduced flavodoxin (R10859, EC 1.17.7.3). Catalysed by (E)-4-hydroxy-3-methylbut-2-enyl-diphosphate synthase: ADJ73_14765.
(7) 1-Hydroxy-2-methyl-2-butenyl 4-diphosphate => Isopentenyl diphosphate. 1-Hydroxy-2-methyl-2-butenyl 4-diphosphate + 2 Reduced ferredoxin + 2 H+ <=> Isopentenyl diphosphate + 2 Oxidized ferredoxin + H2O (R05884, EC 1.17.7.4). Catalysed by 4-hydroxy-3-methylbut-2-en-1-yl diphosphate reductase: ADJ73_08355.
(8) Isopentenyl diphosphate <=> Dimethylallyl diphosphate (R01123, EC 5.3.3.2). Catalysed by isopentenyl-diphosphate Delta-isomerase: ADJ73_01510.

C10-C20 isoprenoid biosynthesis, bacteria (module M00364, complete in this genome):
(1) Dimethylallyl diphosphate + Isopentenyl diphosphate => Geranyl diphosphate. Dimethylallyl diphosphate + Isopentenyl diphosphate <=> Diphosphate + Geranyl diphosphate (R01658, EC 2.5.1.1). Catalysed by geranylgeranyl diphosphate synthase, type I: ADJ73_13485.
(2) Geranyl diphosphate + Isopentenyl diphosphate => trans,trans-Farnesyl diphosphate. Geranyl diphosphate + Isopentenyl diphosphate <=> Diphosphate + trans,trans-Farnesyl diphosphate (R02003, EC 2.5.1.10). Catalysed by geranylgeranyl diphosphate synthase, type I: ADJ73_13485.
(3) trans,trans-Farnesyl diphosphate + Isopentenyl diphosphate => Geranylgeranyl diphosphate. trans,trans-Farnesyl diphosphate + Isopentenyl diphosphate <=> Diphosphate + Geranylgeranyl diphosphate (R02061, EC 2.5.1.29). Catalysed by geranylgeranyl diphosphate synthase, type I: ADJ73_13485.

Further reactions:
* Acetyl-CoA <=> Acetoacetyl-CoA. 2 Acetyl-CoA <=> CoA + Acetoacetyl-CoA (R00238, EC 2.3.1.9). Catalysed by acetyl-CoA C-acetyltransferase: ADJ73_00440, ADJ73_02175, ADJ73_15635.
* Geranyl diphosphate + Isopentenyl diphosphate => 2-cis,6-trans-Farnesyl diphosphate. Geranyl diphosphate + Isopentenyl diphosphate <=> 2-cis,6-trans-Farnesyl diphosphate + Diphosphate (R08528, EC 2.5.1.68). Catalysed by short-chain Z-isoprenyl diphosphate synthase: ADJ73_00365.
* 1-Hydroxy-2-methyl-2-butenyl 4-diphosphate => Dimethylallyl diphosphate. Dimethylallyl diphosphate + 2 Oxidized ferredoxin + H2O <=> 1-Hydroxy-2-methyl-2-butenyl 4-diphosphate + 2 Reduced ferredoxin + 2 H+ (R08210, EC 1.17.7.4). Catalysed by 4-hydroxy-3-methylbut-2-en-1-yl diphosphate reductase: ADJ73_08355.
* trans,trans-Farnesyl diphosphate => di-trans,poly-cis-Undecaprenyl diphosphate. trans,trans-Farnesyl diphosphate + 8 Isopentenyl diphosphate <=> di-trans,poly-cis-Undecaprenyl diphosphate + 8 Diphosphate (R06447, EC 2.5.1.31). Catalysed by undecaprenyl diphosphate synthase: ADJ73_14280.

Modules complete in this genome:
* C10-C20 isoprenoid biosynthesis, bacteria (M00364)
* C10-C20 isoprenoid biosynthesis, archaea (M00365)
* C5 isoprenoid biosynthesis, non-mevalonate pathway (M00096)
